XMP biosynthesis via de novo pathway in Pectobacterium atrosepticum SCRI1043

Class: Purine metabolism. Proteins placed by automatic annotation (unreviewed entries).

Sub-pathway: XMP from IMP
Step 1 of 1: IMP dehydrogenase (EC 1.1.1.205). Genes: guaB (ECA3209, Q6D287)
  IMP + NAD(+) + H2O = XMP + NADH + H(+) [RHEA:11708]
